# Protein modification > phosphorylation > protein serine/threonine phosphatase superfamily > PPP Fe-Zn-dependent phosphatase families > PP4-class phosphatase complex > regulatory component PP4R3

Organism: Triticum turgidum
Source: MapMan bin assignment (PLAZA 5.0)

Genes assigned to this bin (5):
TRITD1Av1G044640, TRITD1Av1G049940, TRITD1Bv1G053790, TRITD3Av1G114600, TRITD3Bv1G105150

Identifier: 18.4.25.1.3.3
Parent bin: Protein modification > phosphorylation > protein serine/threonine phosphatase superfamily > PPP Fe-Zn-dependent phosphatase families > PP4-class phosphatase complex
